Organism: Kitasatospora viridis. Proteins placed by automatic annotation (unreviewed entries).

Sub-pathway: FMN from riboflavin (ATP route)
Step 1 of 1: riboflavin kinase (EC 2.7.1.26); FAD synthase (EC 2.7.7.2). Genes: FHX73_111458 (A0A561UE73)
  riboflavin + ATP = FMN + ADP + H(+) [RHEA:14357]
  FMN + ATP + H(+) = FAD + diphosphate [RHEA:17237]

Pathway: FMN biosynthesis (cofactor biosynthesis) in Kitasatospora viridis.
